Organism: Zea mays Ki11
Source: MaizeGDB_E2P2_Ki11 E2P2 pathway table (computationally predicted pathway/genome database)

Reaction steps:
1. 2 ATP + L-glutamine + hydrogen carbonate + H2O => L-glutamate + carbamoyl phosphate + 2 ADP + phosphate + 2 H+ (EC 6.3.5.5)
   enzyme: carbamoyl-phosphate synthase (glutamine-hydrolyzing), encoded by Zm00030ab160220, Zm00030ab189490, Zm00030ab253930, Zm00030ab359520
2. L-aspartate + carbamoyl phosphate => H+ + N-carbamoyl-L-aspartate + phosphate (EC 2.1.3.2)
   enzyme: aspartate carbamoyltransferase, encoded by Zm00030ab178240, Zm00030ab416540
3. H+ + N-carbamoyl-L-aspartate => (S)-dihydroorotate + H2O (EC 3.5.2.3)
   enzyme: dihydroorotase, encoded by Zm00030ab007590, Zm00030ab018080, Zm00030ab152980
4. an electron-transfer quinone + (S)-dihydroorotate [in] => an electron-transfer quinol + orotate [in] (EC 1.3.5.2; location: inner membrane (sensu Gram-negative Bacteria))
   enzyme: dihydroorotate dehydrogenase (quinone), encoded by Zm00030ab437700
5. 5-phospho-α-D-ribose 1-diphosphate + orotate => orotidine 5'-phosphate + diphosphate (EC 2.4.2.10)
   enzyme: orotate phosphoribosyltransferase, encoded by Zm00030ab002960, Zm00030ab140980, Zm00030ab140990, Zm00030ab365450
6. orotidine 5'-phosphate + H+ => UMP + CO2 (EC 4.1.1.23)
   enzyme: orotidine-5'-phosphate decarboxylase, encoded by Zm00030ab002960, Zm00030ab140980, Zm00030ab140990, Zm00030ab365450

Genes (14): Zm00030ab160220, Zm00030ab189490, Zm00030ab253930, Zm00030ab359520, Zm00030ab178240, Zm00030ab416540, Zm00030ab007590, Zm00030ab018080, Zm00030ab152980, Zm00030ab437700, Zm00030ab002960, Zm00030ab140980, Zm00030ab140990, Zm00030ab365450

Pathway name: UMP biosynthesis I

Identifier: PWY-5686
Synonyms: uridine-5'-phosphate biosynthesis I; de novo biosynthesis of uridine-5'-phosphate I; de novo biosynthesis of uridine-5'-monophosphate I
Pathway class: UMP Biosynthesis
Linked pathways: UMP -> UTP and CTP de novo biosynthesis; L-aspartate -> L-aspartate biosynthesis; L-glutamine -> L-glutamine biosynthesis I
Evidence in the reference record: experimental

Summary (from the reference record of this pathway):
General background: Besides purines (see superpathway of purine nucleotides de novo biosynthesis I) pyrimidines represent the other class of nucleotides found in all living organisms. Pyrimidines belong to the most important cellular components involved in growth, development and reproduction of plants as well as a large number of essential metabolic progressions such as interconversions from sugar to polysaccharides to glycoproteins and phospholipids [PMID 12369616] [PMID 14977572] [PMID 16024685] [PMID 16669783]. The de novo biosynthesis of pyrimidine nucleotide (this pathway) appears to be one of the most ancient biochemical pathways as it is evolutionary conserved in all species. Although the enzymatic steps in this pathway are conserved throughout all living beings some differences in the enzymes are perceptible between plants and other organisms. While in plants the first three steps are catalyzed by three different proteins such as in bacteria mammals proceed via one multifunctional protein, i.e. CAD (Carbamoylphosphate/synthase-Aspartate/transcarbamoylase-Dihydroorotase) [PMID 8619816]. But then, the last two steps of the pathway are carried out by a bi-functional enzyme in plants and mammals (UMP synthetase) [PMID 2876681] [PMID 9490773] whereas bacteria express two separate proteins for that purpose. Insofar, the plant pathway in terms of enzymes resembles a chimera between prokaryotes and other eukaryotic organisms. All the enzymatic steps but one takes place in the chloroplast [PMID 16664505]. The one exception is the reaction catalyzed by dihydroorotate dehydrogenase, forming orotate (OA) from dihydroorotate (DHO) that has been found to occur in the mitochondria. Therefore the de novo pyrimidine biosynthesis pathway is distributed between two different subcellular locations implying the involvement of transporters. These transporters have to organize the transport of DHO into and OR out of the mitochondria to provide the UMP synthase with the substrate for the final reaction that forms UMP. So far, none of those transporters have been identified yet but recent research concerning a large family of nucleoside transporters in Arabidopsis thaliana indicate that some of them may be functional complementary to transporters involved in yeast pyrimidine metabolism such as the yeast uracil permease [PMID 12810710]. About the pathway: The de novo pyrimidine nucleotide biosynthetic pathway comprises of six enzymatic steps converting carbamoyl phosphate (CP), aspartate and 5-phosphoribosyl-1-pyrophosphate (PRPP) to the first pyrimidin, i.e. uridine-5'-monophosphate (UMP). The first enzyme, carbamoylphosphate synthase (CPSase) forms carbamoyl-phosphate which is not only an intermediate of pyrimidine synthesis but also a precursor for arginine biosynthesis I (via L-ornithine). The CPAse in plants consists of two subunits which are encoded by different genes. The small subunit (CarA - At3g27740) of CPAse exhibits glutamine amidotransferase activity (EC 6.3.5.5) whereas the large subunit (CarB - At1g29900) catalyzes the CPAse reaction (see ammonium + CO2 + 2 ATP + H2O → carbamoyl-phosphate + 2 ADP + phosphate + 3 H+) and is discussed as having regulatory properties. However, the enzyme has not yet been isolated and functionally characterized in Arabidosis. The next step catalyzed by aspartate transcarbamoylase (ATCase) condensates CP with aspartate and forms carbamoylaspartate (CA) [PMID 8041358] which is cyclizised in the following reaction top form the pyrimidine ring in dihydroorotate. The cDNA of Arabidopsis thaliana encoding for the corresponding enzyme, i.e. dihydroorotase has been isolated but remains to be characterized. The dihydroorotic dehydrogenase, the enzyme oxidizing dihydroorotate to yield orotate has been identified in Arabidopsis by functional complementation of auxotrophic yeast mutants [PMID 1303803] and its purified form shown to be structurally and biochemically different from the corresponding animal enzyme [PMID 12372626]. The final two steps, the condensation of orotate with PRPP forming orotidine 5'-monophosphate (OMP) followed by the decarboylation or OMP to finally form UMP is carried out by the bi-functional UMP synthase. The gene encoding this enzyme merges orotate phosphoribosyltransferase activity (5'-domain) and orotidylate decarboxylase acitivity (3'-domain) which has been shown by functional complementation in yeast mutants deficient in either one of those activities [PMID 8041358]. This step is considered as the rate-limiting step of the overall de novo biosynthesis of pyrimidine nucleotides [PMID 9490773].
